Organism: Rattus norvegicus (translated from human by orthology)

Regulation collected from pathway and interaction resources:
1. Cntn4 (Contactin-4) acts on [this gene product] [Cellinker; PMID 32589946]
2. Efnb1 acts on [this gene product] [Cellinker; PMID 32589946]
3. L1cam acts on [this gene product] [Cellinker; PMID 32589946]
4. A0A0G2JSI8 regulates transcription of [this gene product] [HTRIdb; PMID 20610535]
5. E2f4 regulates transcription of [this gene product] [HTRIdb; PMID 17531812]

Target: Lvrn
Identifier: D3ZZW8